One subsystem of phaeogem Chrysoparadoxa australica, a genome-scale metabolic model of Chrysoparadoxa australica: 3 reactions and 9 genes.

- all-trans-heptaprenyl diphosphate + 4-Hydroxybenzoate → 4-hydroxy-3-heptaprenylbenzoate + diphosphate in the cytosol. RXN-9222, encoded by (C_australica_Contig_21208_1_1) or (C_australica_Contig_2133_2_1) or (C_australica_Contig_269_13_2).
- H+ + 4-hydroxy-3-heptaprenylbenzoate → 2-heptaprenylphenol + CO2 in the cytosol. 3-octaprenyl-4-hydroxybenzoate carboxy-lyase, encoded by (C_australica_Contig_19090_1_1) or (C_australica_Contig_16354_2_1) or (C_australica_Contig_14883_1_1).
- S-adenosyl-L-methionine + 2-methoxy-6-all trans-heptaprenyl-1,4-benzoquinol → H+ + 6-methoxy-3-methyl-2-all-trans-heptaprenyl-1,4-benzoquinol + S-adenosyl-L-homocysteine in the cytosol. 2-heptaprenyl-6-methoxy-1,4-benzoquinone methyltransferase, encoded by (C_australica_Contig_88_12_1) or (C_australica_Contig_18731_1_1 and C_australica_Contig_12729_1_1) or (C_australica_Contig_18731_1_1 and C_australica_Contig_12729_1_1 and C_australica_Contig_88_12_1).

Genes: C_australica_Contig_21208_1_1, C_australica_Contig_2133_2_1, C_australica_Contig_269_13_2, C_australica_Contig_19090_1_1, C_australica_Contig_16354_2_1, C_australica_Contig_14883_1_1, C_australica_Contig_88_12_1, C_australica_Contig_18731_1_1, C_australica_Contig_12729_1_1

Subsystem: ubiquinol-7 biosynthesis (prokaryotic)